Lipoprotein biosynthesis (N-acyl transfer) in Leucobacter luti

Class: Protein modification. Proteins placed by automatic annotation (unreviewed entries).

Member: apolipoprotein N-acyltransferase (EC 2.3.1.269). Genes: lnt (EDF62_1766, A0A4R6RZD5), lnt (EV139_2785, A0A4V2FNE9)
  N-terminal S-1,2-diacyl-sn-glyceryl-L-cysteinyl-[lipoprotein] + a glycerophospholipid = N-acyl-S-1,2-diacyl-sn-glyceryl-L-cysteinyl-[lipoprotein] + a 2-acyl-sn-glycero-3-phospholipid + H(+) [RHEA:48228]
